# Cytokine-cytokine receptor interaction - Otolemur garnettii (small-eared galago)
KEGG pathway oga04060
Organism: Otolemur garnettii (small-eared galago) (Eukaryotes > Animals > Mammals > Primates)
Projected from a reference pathway through KEGG orthologs, so not all of it need apply to this organism.
Class: Environmental Information Processing > Signaling molecules and interaction

Cytokines are soluble extracellular proteins or glycoproteins that are crucial intercellular regulators and mobilizers of cells engaged in innate as well as adaptive inflammatory host defenses, cell growth, differentiation, cell death, angiogenesis, and development and repair processes aimed at the restoration of homeostasis. Cytokines are released by various cells in the body, usually in response to an activating stimulus, and they induce responses through binding to specific receptors on the cell surface of target cells. Cytokines can be grouped by structure into different families and their receptors can likewise be grouped.

Interactions and regulation (reference wiring, genes placed by orthology)
Key: -> activation, -| inhibition, => induced expression, =| repressed expression, --- binding, -+- dissociation, ..> indirect effect, -/- lost interaction, ... state change.
IL6 -> the complex of IL6ST + IL6R
100945309 [IFNA] group (100945309 [IFNA], 100945944 [IFNA], 100946255 [IFNA], 100955951 [IFNA], 100956963 [IFNA], 100957574 [IFNA], 100958440 [IFNA], 100958763 [IFNA], 100959074 [IFNA], 100962353 [IFNA]) -> the complex of IFNAR2 + IFNAR1
TNF -> TNFRSF1A; TNFRSF1B
CCL25 -> CCR9; ACKR4
CCL19 -> ACKR4; CCR7
CCL21 -> ACKR4; CCR7
100955463 [CCL3]/100955778 [CCL3] -> CCR5
100955150 [CCL4] -> CCR5
100950823 [CXCL1_2_3]/100952509 [CXCL1_2_3]/100952827 [CXCL1_2_3] -> CXCR1; 100945016 [CXCR2]/100954261 [CXCR2]/100954571 [CXCR2]
100951772 [CXCL5_6] -> CXCR1; 100945016 [CXCR2]/100954261 [CXCR2]/100954571 [CXCR2]
CXCL8 -> CXCR1; 100945016 [CXCR2]/100954261 [CXCR2]/100954571 [CXCR2]
IL2 -> the complex of IL2RG + IL2RB + IL2RA; the complex of IL2RG + IL2RB
IL4 -> the complex of IL4R + IL2RG
IL7 -> the complex of IL7R + IL2RG
IL11 -> the complex of IL11RA + IL6ST
IL12A/IL12B -> the complex of IL12RB2 + IL12RB1
IL23A -> the complex of IL12RB1 + IL23R
IFNB1 -> the complex of IFNAR2 + IFNAR1
IFNK -> the complex of IFNAR2 + IFNAR1
IFNE -> the complex of IFNAR2 + IFNAR1
IFNG -> the complex of IFNGR2 + IFNGR1
LTA -> TNFRSF1A; TNFRSF1B; LTBR; TNFRSF14
LTB -> LTBR
TNFSF14 -> LTBR; TNFRSF14; TNFRSF6B
FASLG -> TNFRSF6B; FAS
TGFB1 is linked to the complex of TGFBR1 + TGFBR2 (relation type not given)
TGFB2 is linked to the complex of TGFBR1 + TGFBR2 (relation type not given)
TGFB3 is linked to the complex of TGFBR1 + TGFBR2 and the complex of ACVRL1 + TGFBR2 (relation type not given)
GDF15 is linked to TGFBR2 (relation type not given)
BMP2 -> the complex of BMPR1A + ACVR2A; the complex of BMPR1A + ACVR2B; the complex of BMPR1A + BMPR2; the complex of ACVR2A + BMPR1B; the complex of BMPR1B + ACVR2B; the complex of BMPR2 + BMPR1B
BMP4 -> the complex of BMPR1A + ACVR2A; the complex of BMPR1A + ACVR2B; the complex of BMPR1A + BMPR2; the complex of ACVR2A + BMPR1B; the complex of BMPR1B + ACVR2B; the complex of BMPR2 + BMPR1B
GDF5 -> the complex of BMPR1A + ACVR2A; the complex of BMPR1A + ACVR2B; the complex of BMPR1A + BMPR2; the complex of ACVR2A + BMPR1B; the complex of BMPR1B + ACVR2B; the complex of BMPR2 + BMPR1B
GDF6 -> the complex of BMPR1A + ACVR2A; the complex of BMPR1A + ACVR2B; the complex of BMPR1A + BMPR2; the complex of ACVR2A + BMPR1B; the complex of BMPR1B + ACVR2B; the complex of BMPR2 + BMPR1B
CCL17 -> CCR4
CCL22 -> CCR4
CCL5 -> CCR4; CCR5; CCR3; CCR1
PPBP -> 100945016 [CXCR2]/100954261 [CXCR2]/100954571 [CXCR2]
105887012 [PF4] -> CXCR3
CXCL9 -> CXCR3
CXCL10 -> CXCR3
CXCL11 -> CXCR3
IL9 -> the complex of IL9R + IL2RG
IL15 -> the complex of IL15RA + IL2RG + IL2RB
IL21 -> the complex of IL21R + IL2RG
IL27/EBI3 -> the complex of IL27RA + IL6ST
IL31 -> the complex of IL31RA + OSMR
IL1A -> the complex of IL1RAP + IL1R1; IL1R2
IL1B -> the complex of IL1RAP + IL1R1; IL1R2
IL1RN -> IL1R2
IL1RN -| the complex of IL1RAP + IL1R1
IL36RN -> the complex of IL1RAP + IL36R
TNFSF15 -> TNFRSF6B; TNFRSF25
TNFSF10 -> 100960488 [TNFRSF10A_B]
GDF2 is linked to the complex of ACVRL1 + ACVR2A and the complex of ACVRL1 + BMPR2 (relation type not given)
BMP10 is linked to the complex of ACVRL1 + ACVR2A and the complex of ACVRL1 + BMPR2 (relation type not given)
INHA is linked to ACVR2A and ACVR2B (relation type not given)
BMP3 is linked to ACVR2B (relation type not given)
GDF7 -> the complex of BMPR1A + ACVR2A; the complex of BMPR1A + ACVR2B; the complex of BMPR1A + BMPR2; the complex of ACVR2A + BMPR1B; the complex of BMPR1B + ACVR2B; the complex of BMPR2 + BMPR1B
BMP15 -> the complex of BMPR2 + BMPR1B
100955463 [CCL3]/100955778 [CCL3] -> CCR1
CCL14 -> CCR1
CXCL13 -> CXCR3; CXCR5
CXCL12 -> CXCR4; ACKR3
100962368 [CXCL16]/100962679 [CXCL16] -> CXCR6
TSLP -> the complex of CRLF2 + IL7R
CLCF1 -> the complex of CNTFR + LIFR + IL6ST
CNTF -> the complex of CNTFR + LIFR + IL6ST
CTF1/100964907 [CTF2] -> the complex of LIFR + IL6ST
LIF -> the complex of LIFR + IL6ST
IL36A -> the complex of IL1RAP + IL36R
IL36B -> the complex of IL1RAP + IL36R
IL36G -> the complex of IL1RAP + IL36R
IL38 -> the complex of IL1RAP + IL36R
IL37 -> the complex of IL18RAP + IL18R1
IL18 -> the complex of IL18RAP + IL18R1
100963692 [EDA] -> EDAR
100963692 [EDA] -> EDA2R
NGF -> NGFR
GDF10 is linked to the complex of ACVR1B + ACVR2A (relation type not given)
GDF11 is linked to the complex of TGFBR1 + ACVR2A, the complex of TGFBR1 + ACVR2B, the complex of ACVR1B + ACVR2A and the complex of ACVR1B + ACVR2B (relation type not given)
CCL16 -> CCR1
100942723 [CCL15_23] -> CCR1
100942723 [CCL15_23] -> CCR3
100953069 [CCL13]/111727558 [CCL13] -> CCR1; CCR3; ACKR4; CCR2
IL5 -> the complex of IL5RA + CSF2RB
CSF2 -> the complex of CSF2RB + CSF2RA
IL4 -> IL4R; the complex of IL13RA1 + IL4R; the complex of IL4R + IL13RA2
OSM -> the complex of LIFR + IL6ST
OSM -> the complex of OSMR + IL6ST
IL17A -> the complex of IL17RA + IL17RC
IL33 -> the complex of IL33R + IL1RAP
TNFSF11 -> TNFRSF11B; TNFRSF11A
TNFSF12 -> TNFRSF12A
CD70 -> CD27
TNFSF8 -> TNFRSF8
INHBA is linked to the complex of ACVR1B + ACVR2A and the complex of ACVR1B + ACVR2B (relation type not given)
INHBB is linked to the complex of ACVR1B + ACVR2A, the complex of ACVR1B + ACVR2B, the complex of ACVR1C + ACVR2A and the complex of ACVR1C + ACVR2B (relation type not given)
GDF1 is linked to the complex of ACVR1B + ACVR2A, the complex of ACVR1B + ACVR2B, the complex of ACVR1C + ACVR2A and the complex of ACVR1C + ACVR2B (relation type not given)
GDF3 is linked to the complex of ACVR1B + ACVR2A, the complex of ACVR1B + ACVR2B, the complex of ACVR1C + ACVR2A and the complex of ACVR1C + ACVR2B (relation type not given)
NODAL is linked to the complex of ACVR1B + ACVR2A, the complex of ACVR1B + ACVR2B, the complex of ACVR1C + ACVR2A and the complex of ACVR1C + ACVR2B (relation type not given)
MSTN -> the complex of TGFBR1 + ACVR2B; the complex of ACVR1B + ACVR2B
BMP5 -> the complex of ACVR2A + ACVR1; the complex of ACVR1 + ACVR2B; the complex of BMPR2 + ACVR1; the complex of BMPR1A + ACVR2A; the complex of BMPR1A + ACVR2B; the complex of BMPR1A + BMPR2; the complex of BMPR1B + ACVR2A; the complex of BMPR1B + ACVR2B; the complex of BMPR2 + BMPR1B
BMP6 -> the complex of ACVR2A + ACVR1; the complex of ACVR1 + ACVR2B; the complex of BMPR2 + ACVR1; the complex of BMPR1A + ACVR2A; the complex of BMPR1A + ACVR2B; the complex of BMPR1A + BMPR2; the complex of BMPR1B + ACVR2A; the complex of BMPR1B + ACVR2B; the complex of BMPR2 + BMPR1B
BMP7 -> the complex of ACVR2A + ACVR1; the complex of ACVR1 + ACVR2B; the complex of BMPR2 + ACVR1; the complex of BMPR1A + ACVR2A; the complex of BMPR1A + ACVR2B; the complex of BMPR1A + BMPR2; the complex of BMPR1B + ACVR2A; the complex of BMPR1B + ACVR2B; the complex of BMPR2 + BMPR1B
BMP8A -> the complex of ACVR2A + ACVR1; the complex of ACVR1 + ACVR2B; the complex of BMPR2 + ACVR1; the complex of BMPR1A + ACVR2A; the complex of BMPR1A + ACVR2B; the complex of BMPR1A + BMPR2; the complex of BMPR1B + ACVR2A; the complex of BMPR1B + ACVR2B; the complex of BMPR2 + BMPR1B
100951799 [CCL2]/100952119 [CCL2] -> CCR2
100952442 [CCL11] -> CCR3
CCL24 -> CCR3
CCL26 -> CCR3
100959305 [XCL] -> XCR1
IL13 -> the complex of IL13RA1 + IL4R; the complex of IL4R + IL13RA2; IL13RA1; IL13RA2
IL10 -> the complex of IL10RB + IL10RA
IL19 -> the complex of IL20RA + IL20RB
IL17F -> the complex of IL17RA + IL17RC
IL17B -> IL17RB
IL17C -> IL17RE
CD40LG -> CD40
TNFSF9 -> TNFRSF9
TNFSF4 -> TNFRSF4
TNFSF18 -> TNFRSF18
GDF9 is linked to the complex of ACVR1B + BMPR2 (relation type not given)
CCL27/100946569 [CCL27] -> CCR2; CCR3; CCR10
CCL28 -> CCR3; CCR10
CCL20 -> CCR6
CX3CL1 -> CX3CR1
EPO -> EPOR
100943746 [GH] -> GHR
PRL -> PRLR
THPO -> MPL
IL20 -> the complex of IL20RA + IL20RB; the complex of IL22RA1 + IL20RB
IL24 -> the complex of IL20RA + IL20RB; the complex of IL22RA1 + IL20RB
IL22 -> the complex of IL10RB + IL22RA1
IL26 -> the complex of IL20RA + IL10RB
IL25 -> the complex of IL17RB + IL17RA
IL16 -> CD4
TNFSF13 -> TNFRSF17; TNFRSF13B
TNFSF13B -> TNFRSF17; TNFRSF13B; TNFRSF13C
AMH is linked to the complex of ACVR1 + AMHR2 and the complex of BMPR1A + AMHR2 (relation type not given)
CSF3 -> CSF3R
LEP -> LEPR
100949196 [IFNL2_3]/100949527 [IFNL2_3] -> the complex of IL10RB + IFNLR1
IFNL1 -> the complex of IL10RB + IFNLR1
IL34 -> CSF1R
CSF1 -> CSF1R

Genes
LEPR (100940359): leptin receptor [K05062]
IL15RA (100940599): interleukin-15 receptor subunit alpha [K05074]
IL17RC (100940690): interleukin-17 receptor C [K05166]
ACVR1C (100940744): activin receptor type-1C isoform X1 [K13568; EC 2.7.11.30]
IL17RE (100941009): interleukin-17 receptor E [K05168]
IL9 (100941297): interleukin-9 [K05432]
IFNL1 (100941323): interferon lambda-1 [K05447]
ACVR1 (100941377): activin receptor type-1 isoform X1 [K04675; EC 2.7.11.30]
PRL (100941749): prolactin isoform X2 [K05439]
BMP3 (100941761): bone morphogenetic protein 3 [K05496]
CXCL14 (100941920): C-X-C motif chemokine 14 [K10033]
IL2 (100942002): interleukin-2 [K05429]
GDF6 (100942124): growth/differentiation factor 6 [K20012]
GDF3 (100942326): growth/differentiation factor 3 [K22672]
100942723: C-C motif chemokine 15/23 [K05511]
CLCF1 (100942743): cardiotrophin-like cytokine factor 1 isoform X1 [K05421]
CSF1 (100942777): macrophage colony-stimulating factor 1 [K05453]
CCL16 (100943038): C-C motif chemokine 16 [K21093]
IL7 (100943181): interleukin-7 isoform X1 [K05431]
TNFRSF11B (100943286): tumor necrosis factor receptor superfamily member 11B [K05148]
RELL2 (100943596): RELT-like protein 2 [K26541]
100943746: growth hormone [K05438]
ACVR2A (100943776): activin receptor type-2A [K04670; EC 2.7.11.30]
CXCL13 (100943869): C-X-C motif chemokine 13 [K10032]
IL23A (100943872): interleukin-23 subunit alpha [K05426]
CTF1 (100943900): cardiotrophin-1 [K05422]
IL38 (100943921): interleukin-1 family member 10 [K05488]
CD40 (100943964): tumor necrosis factor receptor superfamily member 5 isoform X1 [K03160]
CXCR1 (100944056): C-X-C chemokine receptor type 1 [K04175]
AMH (100944084): muellerian-inhibiting factor [K04665]
IL36RN (100944244): interleukin-36 receptor antagonist protein [K05483]
IFNE (100944349): interferon epsilon [K05442]
TNFSF9 (100944437): tumor necrosis factor ligand superfamily member 9 [K05472]
IL20RB (100944619): interleukin-20 receptor subunit beta isoform X3 [K05137]
IL22 (100944653): interleukin-22 [K05445]
IL34 (100944728): interleukin-34 [K22633]
CCL22 (100944734): C-C motif chemokine 22 [K21095]
IL33 (100944780): interleukin-33 [K12967]
CRLF2 (100944848): cytokine receptor-like factor 2 [K05078]
IL1B (100944877): interleukin-1 beta [K04519]
LIFR (100944944): leukemia inhibitory factor receptor [K05058]
100945016: C-X-C chemokine receptor type 2-like [K05050]
CX3CL1 (100945057): fractalkine isoform X2 [K05508]
CD70 (100945080): CD70 antigen [K05470]
CSF2RA (100945167): granulocyte-macrophage colony-stimulating factor receptor subunit alpha [K05066]
CXCR4 (100945275): C-X-C chemokine receptor type 4 [K04189]
100945309: interferon alpha [K05414]
IL3RA (100945479): interleukin-3 receptor subunit alpha [K04737]
IFNG (100945607): interferon gamma [K04687]
TNFSF14 (100945609): tumor necrosis factor ligand superfamily member 14 isoform X1 [K05477]
IL31RA (100945729): interleukin-31 receptor subunit alpha [K22630]
TNFRSF14 (100945905): tumor necrosis factor receptor superfamily member 14 isoform X1 [K05152]
100945944: interferon alpha [K05414]
XCR1 (100946012): chemokine XC receptor 1 [K04193]
IL4 (100946038): interleukin-4 isoform X1 [K05430]
NGF (100946218): beta-nerve growth factor [K02582]
100946255: interferon alpha [K05414]
CCL19 (100946256): C-C motif chemokine 19 [K05512]
CXCR3 (100946272): C-X-C chemokine receptor type 3 isoform X1 [K04188]
IL13 (100946348): interleukin-13 [K05435]
CCR7 (100946487): C-C chemokine receptor type 7 [K04182]
TNFRSF25 (100946521): tumor necrosis factor receptor superfamily member 25 [K05160]
CXCL12 (100946548): stromal cell-derived factor 1 [K10031]
100946569: C-C motif chemokine 27 [K16598]
TNFSF4 (100946600): tumor necrosis factor ligand superfamily member 4 [K05469]
INHBA (100947496): inhibin beta A chain [K04667]
IL6R (100947685): interleukin-6 receptor subunit alpha [K05055]
GDF10 (100947844): growth/differentiation factor 10 isoform X2 [K22674]
BMPR2 (100947847): bone morphogenetic protein receptor type-2 [K04671; EC 2.7.11.30]
CXCL11 (100947984): C-X-C motif chemokine 11 [K12672]
IL17F (100948092): interleukin-17F [K05494]
NGFR (100948280): tumor necrosis factor receptor superfamily member 16 isoform X2 [K02583]
CXCL10 (100948306): C-X-C motif chemokine 10 [K12671]
IL15 (100948308): interleukin-15 [K05433]
TNFRSF11A (100948400): tumor necrosis factor receptor superfamily member 11A [K05147]
CXCL9 (100948618): C-X-C motif chemokine 9 [K05416]
CXCL17 (100948763): C-X-C motif chemokine 17 [K22627]
100949196: interferon lambda 2/3 [K22669]
IL6 (100949231): LOW QUALITY PROTEIN: interleukin-6 [K05405]
IL4R (100949360): interleukin-4 receptor subunit alpha [K05071]
100949527: interferon lambda 2/3 [K22669]
MPL (100949633): thrombopoietin receptor [K05082]
TGFB1 (100949640): transforming growth factor beta-1 isoform X2 [K13375]
EDAR (100950116): tumor necrosis factor receptor superfamily member EDAR [K05162]
IL5RA (100950177): interleukin-5 receptor subunit alpha [K05067]
IL27RA (100950238): interleukin-27 receptor subunit alpha [K19598]
INHBB (100950618): inhibin beta B chain [K22687]
TNFSF18 (100950692): tumor necrosis factor ligand superfamily member 18 [K05479]
IL24 (100950728): interleukin-24 [K22668]
100950823: C-X-C motif chemokine 1/2/3 [K05505]
FASLG (100951008): tumor necrosis factor ligand superfamily member 6 isoform X1 [K04389]
CCR9 (100951265): C-C chemokine receptor type 9 [K04184]
THPO (100951424): thrombopoietin [K06854]
PPBP (100951452): platelet basic protein isoform X1 [K10029]
CXCR6 (100951577): C-X-C chemokine receptor type 6 [K04191]
CSF3 (100951748): granulocyte colony-stimulating factor isoform X1 [K05423]
GDF7 (100951763): growth/differentiation factor 7 [K20013]
100951772: C-X-C motif chemokine 5/6 [K05506]
100951799: C-C motif chemokine 2 [K14624]
GDF9 (100951815): growth/differentiation factor 9 [K22673]
LIF (100951868): leukemia inhibitory factor isoform X2 [K05419]
TNFRSF9 (100951885): tumor necrosis factor receptor superfamily member 9 [K05146]
CCR1 (100951890): C-C chemokine receptor type 1 [K04176]
100952119: C-C motif chemokine 2 [K14624]
CCR3 (100952202): C-C chemokine receptor type 3 [K04178]
IL31 (100952208): interleukin-31 [K22631]
IL1RAP (100952305): interleukin-1 receptor accessory protein isoform X1 [K04723]
EBI3 (100952403): interleukin-27 subunit beta [K24476]
100952442: C-C motif chemokine 11 [K16597]
CSF1R (100952454): macrophage colony-stimulating factor 1 receptor [K05090; EC 2.7.10.1]
100952509: C-X-C motif chemokine 1/2/3 [K05505]
TNFRSF17 (100952571): tumor necrosis factor receptor superfamily member 17 [K05153]
CCL28 (100952629): C-C motif chemokine 28 isoform X1 [K05513]
BMP2 (100952817): bone morphogenetic protein 2 isoform X2 [K21283]
100952827: C-X-C motif chemokine 1/2/3 [K05505]
CCR2 (100952845): C-C chemokine receptor type 2 [K04177]
CCL21 (100952885): C-C motif chemokine 21 [K16062]
100953069: C-C motif chemokine 13 [K16595]
TGFBR1 (100953115): TGF-beta receptor type-1 isoform X1 [K04674; EC 2.7.11.30]
CCR5 (100953162): C-C chemokine receptor type 5 [K04180]
IL16 (100953309): pro-interleukin-16 isoform X1 [K22628]
AMHR2 (100953354): anti-Muellerian hormone type-2 receptor [K04672; EC 2.7.11.30]
CD4 (100953378): T-cell surface glycoprotein CD4 [K06454]
IL21 (100953479): interleukin-21 [K05434]
INHBC (100953555): inhibin beta C chain [K22688]
IFNK (100953607): interferon kappa [K05441]
IL11RA (100953825): interleukin-11 receptor subunit alpha isoform X2 [K05056]
INHBE (100953874): inhibin beta E chain [K22689]
RELL1 (100953943): RELT-like protein 1 [K26541]
EPOR (100954028): erythropoietin receptor [K05079]
TNFSF15 (100954061): tumor necrosis factor ligand superfamily member 15 [K05478]
100954261: C-X-C chemokine receptor type 2-like [K05050]
BMPR1B (100954342): bone morphogenetic protein receptor type-1B [K13578; EC 2.7.11.30]
TNFSF8 (100954367): tumor necrosis factor ligand superfamily member 8 [K05471]
TNFSF13B (100954390): tumor necrosis factor ligand superfamily member 13B [K05476]
IL17B (100954447): interleukin-17B isoform X2 [K05490]
BMP6 (100954502): bone morphogenetic protein 6 [K16620]
100954571: C-X-C chemokine receptor type 2-like [K05050]
CCR10 (100954681): C-C chemokine receptor type 10 [K04185]
IL17A (100954700): interleukin-17A [K05489]
CD27 (100954955): CD27 antigen [K05144]
100955150: C-C motif chemokine 4 [K12964]
IL13RA2 (100955192): interleukin-13 receptor subunit alpha-2 [K05077]
TGFB3 (100955213): transforming growth factor beta-3 [K13377]
ACVRL1 (100955329): serine/threonine-protein kinase receptor R3 [K13594; EC 2.7.11.30]
IL5 (100955379): interleukin-5 isoform X1 [K05428]
100955463: C-C motif chemokine 3 [K05408]
LTBR (100955576): tumor necrosis factor receptor superfamily member 3 [K03159]
ACVR1B (100955645): activin receptor type-1B [K13567; EC 2.7.11.30]
100955778: C-C motif chemokine 3 [K05408]
IL25 (100955822): interleukin-25 [K05493]
TNFRSF1A (100955892): tumor necrosis factor receptor superfamily member 1A [K03158]
CCL20 (100955938): C-C motif chemokine 20 [K14625]
100955951: interferon alpha [K05414]
IL13RA1 (100956002): interleukin-13 receptor subunit alpha-1 [K05076]
ACKR4 (100956271): atypical chemokine receptor 4 [K04186]
CCL14 (100956404): C-C motif chemokine 14 [K21092]
IL21R (100956406): interleukin-21 receptor [K05075]
TNFRSF13C (100956432): tumor necrosis factor receptor superfamily member 13C [K05151]
TGFB2 (100956747): transforming growth factor beta-2 isoform X2 [K13376]
100956963: interferon alpha [K05414]
BMPR1A (100956994): bone morphogenetic protein receptor type-1A [K04673; EC 2.7.11.30]
ACVR2B (100957028): activin receptor type-2B [K13596; EC 2.7.11.30]
CCL5 (100957034): C-C motif chemokine 5 [K12499]
CNTFR (100957062): ciliary neurotrophic factor receptor subunit alpha [K05059]
NODAL (100957275): nodal homolog [K04666]
100957574: interferon alpha [K05414]
FAS (100957582): tumor necrosis factor receptor superfamily member 6 [K04390]
CNTF (100957586): ciliary neurotrophic factor [K05420]
IL2RB (100957798): interleukin-2 receptor subunit beta [K05069]
IL18RAP (100957863): interleukin-18 receptor accessory protein [K05174]
IFNGR2 (100957974): interferon gamma receptor 2 isoform X1 [K05133]
TNFRSF8 (100958191): tumor necrosis factor receptor superfamily member 8 isoform X1 [K05145]
IL18R1 (100958196): interleukin-18 receptor 1 [K05173]
PRLR (100958275): prolactin receptor isoform X1 [K05081]
TNFRSF4 (100958277): tumor necrosis factor receptor superfamily member 4 [K05142]
GDF15 (100958414): growth/differentiation factor 15 [K05504]
CSF2 (100958428): granulocyte-macrophage colony-stimulating factor [K05427]
100958440: interferon alpha [K05414]
TNFSF10 (100958512): tumor necrosis factor ligand superfamily member 10 [K04721]
IL33R (100958513): interleukin-1 receptor-like 1 [K05171]
IL27 (100958612): interleukin-27 subunit alpha [K22629]
IFNAR1 (100958617): interferon alpha/beta receptor 1 [K05130]
100958763: interferon alpha [K05414]
IL36R (100958832): LOW QUALITY PROTEIN: interleukin-1 receptor-like 2 [K05172]
IL7R (100958917): interleukin-7 receptor subunit alpha [K05072]
IL6ST (100958958): interleukin-6 receptor subunit beta [K05060]
IL12A (100959043): LOW QUALITY PROTEIN: interleukin-12 subunit alpha [K05406]
100959074: interferon alpha [K05414]
IL1R1 (100959140): interleukin-1 receptor type 1 [K04386]
IFNAR2 (100959248): interferon alpha/beta receptor 2 isoform X1 [K05131]
100959305: C motif chemokine [K05507]
IL17D (100959364): interleukin-17D [K05492]
IFNB1 (100959385): interferon beta [K05415]
IL1R2 (100959451): interleukin-1 receptor type 2 isoform X1 [K04387]
IL22RA1 (100959809): interleukin-22 receptor subunit alpha-1 [K05138]
IL1RN (100960008): interleukin-1 receptor antagonist protein isoform X1 [K05481]
IFNLR1 (100960113): interferon lambda receptor 1 isoform X1 [K05140]
CXCR5 (100960190): C-X-C chemokine receptor type 5 [K04190]
MSTN (100960227): growth/differentiation factor 8 [K05497]
CCL25 (100960291): C-C motif chemokine 25 isoform X2 [K13072]
IL36B (100960318): interleukin-36 beta [K05486]
CSF2RB (100960327): cytokine receptor common subunit beta [K04738]
IL11 (100960344): interleukin-11 [K05417]
100960488: tumor necrosis factor receptor superfamily member 10A [K04722]
TNFRSF13B (100960645): tumor necrosis factor receptor superfamily member 13B [K05150]
TGFBR2 (100960821): TGF-beta receptor type-2 isoform X2 [K04388; EC 2.7.11.30]
LEP (100960900): leptin isoform X1 [K05424]
IFNGR1 (100960904): interferon gamma receptor 1 isoform X1 [K05132]
IL36A (100960949): interleukin-36 alpha [K05484]
CCL24 (100961014): C-C motif chemokine 24 [K21097]
IL2RG (100961176): cytokine receptor common subunit gamma [K05070]
IL20RA (100961220): interleukin-20 receptor subunit alpha isoform X2 [K05136]
EPO (100961255): erythropoietin [K05437]
IL36G (100961264): interleukin-36 gamma [K05487]
BMP5 (100961536): bone morphogenetic protein 5 isoform X1 [K04663]
IL37 (100961580): interleukin-37 [K05485]
BMP7 (100961726): bone morphogenetic protein 7 [K16621]
IL26 (100961775): interleukin-26 [K05446]
BMP4 (100961860): bone morphogenetic protein 4 [K04662]
IL1A (100961897): interleukin-1 alpha [K04383]
CX3CR1 (100961970): CX3C chemokine receptor 1 [K04192]
OSMR (100962064): oncostatin-M-specific receptor subunit beta isoform X1 [K05057]
IL12RB1 (100962079): interleukin-12 receptor subunit beta-1 [K05063]
IL10RA (100962082): LOW QUALITY PROTEIN: interleukin-10 receptor subunit alpha [K05134]
CCR6 (100962174): C-C chemokine receptor type 6 [K04181]
IL12B (100962204): interleukin-12 subunit beta [K05425]
IL9R (100962264): interleukin-9 receptor [K05073]
CCR8 (100962281): C-C chemokine receptor type 8 isoform X1 [K04183]
100962353: interferon alpha [K05414]
100962368: C-X-C motif chemokine 16 [K10035]
100962679: C-X-C motif chemokine 16 [K10035]
GDF5 (100963293): growth/differentiation factor 5 [K04664]
LTA (100963296): lymphotoxin-alpha [K05468]
TNFRSF1B (100963314): tumor necrosis factor receptor superfamily member 1B isoform X1 [K05141]
OSM (100963412): oncostatin-M [K05418]
TSLP (100963510): thymic stromal lymphopoietin [K05436]
EDA2R (100963581): LOW QUALITY PROTEIN: tumor necrosis factor receptor superfamily member 27 [K05163]
TNF (100963613): tumor necrosis factor [K03156]
100963692: ectodysplasin-A [K05480]
LTB (100963930): lymphotoxin-beta isoform X1 [K03157]
IL17RA (100963957): interleukin-17 receptor A isoform X1 [K05164]
TNFRSF21 (100964358): tumor necrosis factor receptor superfamily member 21 [K05157]
IL18 (100964386): interleukin-18 isoform X3 [K05482]
INHA (100964643): inhibin alpha chain [K05500]
CD40LG (100964652): CD40 ligand isoform X1 [K03161]
TNFSF11 (100964778): tumor necrosis factor ligand superfamily member 11 [K05473]
ACKR3 (100964816): atypical chemokine receptor 3 [K04304]
100964907: cardiotrophin 2 [K24382]
TNFRSF12A (100964994): tumor necrosis factor receptor superfamily member 12A [K05149]
IL17RB (100965188): interleukin-17 receptor B [K05165]
BMP10 (100965206): bone morphogenetic protein 10 isoform X2 [K22670]
GDF1 (100965223): embryonic growth/differentiation factor 1 [K05495]
GDF11 (100965301): growth/differentiation factor 11 [K22679]
IL12RB2 (100965357): interleukin-12 receptor subunit beta-2 [K05064]
CCR4 (100965663): C-C chemokine receptor type 4 [K04179]
IL23R (100965684): interleukin-23 receptor [K05065]
CCL17 (100965733): C-C motif chemokine 17 [K21083]
IL20 (100965833): interleukin-20 isoform X1 [K22667]
RELT (100965968): tumor necrosis factor receptor superfamily member 19L [K05156]
IL19 (100966142): interleukin-19 [K05444]
GHR (100966148): growth hormone receptor isoform X2 [K05080]
CSF3R (100966247): granulocyte colony-stimulating factor receptor [K05061]
TNFSF12 (100966364): tumor necrosis factor ligand superfamily member 12 [K05474]
GDF2 (100966422): growth/differentiation factor 2 [K05503]
IL10 (100966466): interleukin-10 [K05443]
TNFRSF19 (100966595): tumor necrosis factor receptor superfamily member 19 [K05155]
TNFRSF18 (100966792): tumor necrosis factor receptor superfamily member 18 [K05154]
IL17C (100966842): interleukin-17C [K05491]
IL2RA (100967179): interleukin-2 receptor subunit alpha [K05068]
IL10RB (105886322): interleukin-10 receptor subunit beta [K05135]
TNFRSF6B (105886771): LOW QUALITY PROTEIN: tumor necrosis factor receptor superfamily member 6B [K05143]
105887012: platelet factor 4 [K05407]
TNFSF13 (105887106): tumor necrosis factor ligand superfamily member 13 isoform X1 [K05475]
BMP8A (105887900): bone morphogenetic protein 8A isoform X2 [K16622]
BMP15 (111722870): LOW QUALITY PROTEIN: bone morphogenetic protein 15 [K05498]
CXCL8 (111725388): interleukin-8 [K10030]
IL32 (111725593): interleukin-32 [K22632]
CCL26 (111726721): C-C motif chemokine 26 [K21096]
111727558: C-C motif chemokine 13 [K16595]
CCL27 (111728600): C-C motif chemokine 27 [K16598]
